UMP biosynthesis via salvage pathway in Anaerococcus hydrogenalis ACS-025-V-Sch4

Class: Pyrimidine metabolism. Proteins placed by automatic annotation (unreviewed entries).

Sub-pathway: UMP from uracil
Step 1 of 1: uracil phosphoribosyltransferase (EC 2.4.2.9). Genes: upp (HMPREF9246_1743, F0H0S7)
  UMP + diphosphate = 5-phospho-alpha-D-ribose 1-diphosphate + uracil [RHEA:13017]

Sub-pathway: UMP from uridine
Step 1 of 1: uridine/cytidine kinase (EC 2.7.1.48). Genes: udk (HMPREF9246_1022, F0GYF0)
  cytidine + ATP = CMP + ADP + H(+) [RHEA:24674]
  uridine + ATP = UMP + ADP + H(+) [RHEA:16825]
